Peptidoglycan biosynthesis in Sphingomonas jinjuensis

Class: Cell wall biogenesis. Proteins placed by automatic annotation (unreviewed entries).

Member: D-alanine--D-alanine ligase (EC 6.3.2.4). Genes: ddl (GGQ80_002621, A0A840FN32)
  2 D-alanine + ATP = D-alanyl-D-alanine + ADP + phosphate + H(+) [RHEA:11224]
Member: UDP-N-acetylmuramate dehydrogenase (EC 1.3.1.98). Genes: murB (GGQ80_002620, A0A840FG60)
  UDP-N-acetyl-alpha-D-muramate + NADP(+) = UDP-N-acetyl-3-O-(1-carboxyvinyl)-alpha-D-glucosamine + NADPH + H(+) [RHEA:12248]
Member: glutamate racemase (EC 5.1.1.3). Genes: murI (GGQ80_000526, A0A840F467)
  L-glutamate = D-glutamate [RHEA:12813]
Member: UDP-N-acetylmuramoyl-L-alanine--D-glutamate ligase (EC 6.3.2.9). Genes: murD (GGQ80_002615, A0A840FAL2)
  UDP-N-acetyl-alpha-D-muramoyl-L-alanine + D-glutamate + ATP = UDP-N-acetyl-alpha-D-muramoyl-L-alanyl-D-glutamate + ADP + phosphate + H(+) [RHEA:16429]
Member: UDP-N-acetylglucosamine 1-carboxyvinyltransferase (EC 2.5.1.7). Genes: murA (GGQ80_000253, A0A840FA42)
  phosphoenolpyruvate + UDP-N-acetyl-alpha-D-glucosamine = UDP-N-acetyl-3-O-(1-carboxyvinyl)-alpha-D-glucosamine + phosphate [RHEA:18681]
Member: UDP-N-acetylmuramate--L-alanine ligase (EC 6.3.2.8). Genes: murC (GGQ80_002618, A0A840FDH5)
  UDP-N-acetyl-alpha-D-muramate + L-alanine + ATP = UDP-N-acetyl-alpha-D-muramoyl-L-alanine + ADP + phosphate + H(+) [RHEA:23372]
Member: UDP-N-acetylmuramoyl-L-alanyl-D-glutamate--2,6-diaminopimelate ligase (EC 6.3.2.13). Genes: murE (GGQ80_002611, A0A840FN22)
  UDP-N-acetyl-alpha-D-muramoyl-L-alanyl-D-glutamate + meso-2,6-diaminopimelate + ATP = UDP-N-acetyl-alpha-D-muramoyl-L-alanyl-gamma-D-glutamyl-meso-2,6-diaminopimelate + ADP + phosphate + H(+) [RHEA:23676]
Member: peptidoglycan glycosyltransferase (EC 2.4.99.28). Genes: mtgA (GGQ80_000012, A0A840F736), GGQ80_000443 (A0A840FAN6), mrdB (GGQ80_001065, A0A840FC94), GGQ80_001560 (A0A840FD20), GGQ80_000534 (A0A840FF83), GGQ80_003083 (A0A840FG44)
  [GlcNAc-(1->4)-Mur2Ac(oyl-L-Ala-gamma-D-Glu-L-Lys-D-Ala-D-Ala)](n)-di-trans,octa-cis-undecaprenyl diphosphate + beta-D-GlcNAc-(1->4)-Mur2Ac(oyl-L-Ala-gamma-D-Glu-L-Lys-D-Ala-D-Ala)-di-trans,octa-cis-undecaprenyl diphosphate = [GlcNAc-(1->4)-Mur2Ac(oyl-L-Ala-gamma-D-Glu-L-Lys-D-Ala-D-Ala)](n+1)-di-trans,octa-cis-undecaprenyl diphosphate + di-trans,octa-cis-undecaprenyl diphosphate + H(+) [RHEA:23708]
Member: UDP-N-acetylmuramoyl-tripeptide--D-alanyl-D-alanine ligase (EC 6.3.2.10). Genes: murF (GGQ80_002613, A0A840FGB3)
  D-alanyl-D-alanine + UDP-N-acetyl-alpha-D-muramoyl-L-alanyl-gamma-D-glutamyl-meso-2,6-diaminopimelate + ATP = UDP-N-acetyl-alpha-D-muramoyl-L-alanyl-gamma-D-glutamyl-meso-2,6-diaminopimeloyl-D-alanyl-D-alanine + ADP + phosphate + H(+) [RHEA:28374]
Member: phospho-N-acetylmuramoyl-pentapeptide-transferase (EC 2.7.8.13). Genes: mraY (GGQ80_002614, A0A840FL95)
  UDP-N-acetyl-alpha-D-muramoyl-L-alanyl-gamma-D-glutamyl-meso-2,6-diaminopimeloyl-D-alanyl-D-alanine + di-trans,octa-cis-undecaprenyl phosphate = di-trans,octa-cis-undecaprenyl diphospho-N-acetyl-alpha-D-muramoyl-L-alanyl-D-glutamyl-meso-2,6-diaminopimeloyl-D-alanyl-D-alanine + UMP [RHEA:28386]
Member: undecaprenyldiphospho-muramoylpentapeptide beta-N-acetylglucosaminyltransferase (EC 2.4.1.227). Genes: murG (GGQ80_002617, A0A840FD62)
  di-trans,octa-cis-undecaprenyl diphospho-N-acetyl-alpha-D-muramoyl-L-alanyl-D-glutamyl-meso-2,6-diaminopimeloyl-D-alanyl-D-alanine + UDP-N-acetyl-alpha-D-glucosamine = di-trans,octa-cis-undecaprenyl diphospho-[N-acetyl-alpha-D-glucosaminyl-(1->4)]-N-acetyl-alpha-D-muramoyl-L-alanyl-D-glutamyl-meso-2,6-diaminopimeloyl-D-alanyl-D-alanine + UDP + H(+) [RHEA:31227]
Other members. Genes: GGQ80_001950 (A0A840F7V5), GGQ80_002872 (A0A840FFH2), murJ (GGQ80_003033, A0A840FFY8), GGQ80_003154 (A0A840FGC0)
